Organism: Danio rerio

Ligands in cell-cell communication lists:
1. trh (Pro-thyrotropin-releasing hormone): listed by CellChatDB, ConnectomeDB2025; TRH signalling; secreted signaling; KEGG: mmu04080; inferred from the human pair; PMID 15117874, 2175902, 9794253

Receptor: trhrb